1,6-anhydro-N-acetylmuramate degradation in Kribbella flavida DSM 17836

Class: Amino-sugar metabolism. Proteins placed by automatic annotation (unreviewed entries).

Member: anhydro-N-acetylmuramic acid kinase (EC 2.7.1.170). Genes: anmK (Kfla_6831, D2Q2C6)
  1,6-anhydro-N-acetyl-beta-muramate + ATP + H2O = N-acetyl-D-muramate 6-phosphate + ADP + H(+) [RHEA:24952]
